# Photosynthesis > photophosphorylation > photosystem II > photosynthetic acclimation > non-photochemical quenching (NPQ) > qE/qZ-type quenching > regulatory protein (DLDG1)

Organism: Carpinus fangiana
Source: MapMan bin assignment (PLAZA 5.0)

Genes assigned to this bin (1):
- Cfa012886

Identifier: 1.1.1.5.3.1.5
Parent bin: Photosynthesis > photophosphorylation > photosystem II > photosynthetic acclimation > non-photochemical quenching (NPQ) > qE/qZ-type quenching
